7-cyano-7-deazaguanine biosynthesis in Candidatus Pantoea deserta

Class: Purine metabolism. Proteins placed by automatic annotation (unreviewed entries).

Member: 6-carboxytetrahydropterin synthase (EC 4.1.2.50). Genes: queD (BBB56_14725, A0A3N4PHD2)
  7,8-dihydroneopterin 3'-triphosphate + H2O = 6-carboxy-5,6,7,8-tetrahydropterin + triphosphate + acetaldehyde + 2 H(+) [RHEA:27966]
Member: 7-carboxy-7-deazaguanine synthase (EC 4.3.99.3). Genes: queE (BBB56_14715, A0A3N4NTE6)
  6-carboxy-5,6,7,8-tetrahydropterin + H(+) = 7-carboxy-7-carbaguanine + NH4(+) [RHEA:27974]
Member: 7-cyano-7-deazaguanine synthase (EC 6.3.4.20). Genes: queC (BBB56_03600, A0A3N4PJE4)
  7-carboxy-7-carbaguanine + NH4(+) + 2 ATP = 7-cyano-7-carbaguanine + 2 AMP + 2 diphosphate + 2 H(+) [RHEA:27982]
